Organism: Fusarium circinatum. Proteins placed by automatic annotation (unreviewed entries).

Other members. Genes: FCIRC_12461 (A0A8H5SYN9), FCIRC_9072 (A0A8H5TDD9), FCIRC_9393 (A0A8H5TDE2), FCIRC_9024 (A0A8H5THZ8), FCIRC_3877 (A0A8H5U5W0), FCIRC_1590 (A0A8H5UEF3), FCIRC_1393 (A0A8H5UF18), FCIRC_1124 (A0A8H5UG58), FCIRC_925 (A0A8H5UM23), FCIRC_13918 (A0A8H5WCR7), FCIRC_11309 (A0A8H5WKA9), FCIRC_9674 (A0A8H5WS61), FCIRC_7932 (A0A8H5WWL4), FCIRC_5991 (A0A8H5X392), FCIRC_5300 (A0A8H5X3G9)

Pathway: cellulose degradation (glycan metabolism) in Fusarium circinatum.
